Pathway: Polyketide sugar unit biosynthesis - Methylocystis echinoides
KEGG pathway meci00523
Organism: Methylocystis echinoides (Prokaryotes > Bacteria > Alphaproteobacteria > Methylocystis)
The steps and any description are KEGG's general ones. This genome's genes are matched to them by orthology.
Only part of this genome's gene assignments is listed here.
Class: Metabolism > Metabolism of terpenoids and polyketides

[dTDP-L-Rha biosynthesis, Glc-1P => dTDP-L-Rha (module M00793, complete in this genome)]
(1) D-Glucose 1-phosphate => dTDP-glucose. dTTP + D-Glucose 1-phosphate <=> Diphosphate + dTDP-glucose (R02328, EC 2.7.7.24). Catalysed by glucose-1-phosphate thymidylyltransferase: rfbA (RVU70_11020).
(2) dTDP-glucose => dTDP-4-oxo-6-deoxy-D-glucose. dTDP-glucose <=> dTDP-4-oxo-6-deoxy-D-glucose + H2O (R06513, EC 4.2.1.46). Catalysed by dTDP-glucose 4,6-dehydratase: rfbB (RVU70_11030).
(3) dTDP-4-oxo-6-deoxy-D-glucose <=> dTDP-4-dehydro-beta-L-rhamnose (R06514, EC 5.1.3.13). Catalysed by dTDP-4-dehydrorhamnose 3,5-epimerase: rfbC (RVU70_11025).
(4) dTDP-4-dehydro-beta-L-rhamnose => dTDP-L-rhamnose. dTDP-L-rhamnose + NADP+ <=> dTDP-4-dehydro-beta-L-rhamnose + NADPH + H+ (R02777, EC 1.1.1.133). Catalysed by dTDP-4-dehydrorhamnose reductase: rfbD (RVU70_09385).

[Modules complete in this genome]
* dTDP-L-Rha biosynthesis, Glc-1P => dTDP-L-Rha (M00793)
